Pathway: Cyanoamino acid metabolism - Salinimicrobium tongyeongense
KEGG pathway sahn00460
Organism: Salinimicrobium tongyeongense (Prokaryotes > Bacteria > Bacteroidota > Salinimicrobium)
Genes are placed on KEGG's reference pathway by orthology. The organism may not use every step.
Only part of this genome's gene assignments is listed here.
Class: Metabolism > Metabolism of other amino acids

## Reactions
  L-Aspartate => L-Asparagine. ATP + L-Aspartate + Ammonia <=> AMP + Diphosphate + L-Asparagine (R00483, EC 6.3.1.1). Catalysed by aspartate--ammonia ligase: JRG66_04785.
  L-Asparagine => L-Aspartate. L-Asparagine + H2O <=> L-Aspartate + Ammonia (R00485, EC 3.5.1.1). Catalysed by L-asparaginase: JRG66_08635; L-asparaginase / beta-aspartyl-peptidase: JRG66_08065.
  3-Cyano-L-alanine => gamma-Glutamyl-beta-cyanoalanine. 3-Cyano-L-alanine + L-Glutamate <=> gamma-Glutamyl-beta-cyanoalanine + H2O (R03970, EC 2.3.2.2). Catalysed by gamma-glutamyltranspeptidase / glutathione hydrolase: ggt (JRG66_00310).
  3-Aminopropiononitrile => gamma-Glutamyl-beta-aminopropiononitrile. 3-Aminopropiononitrile + L-Glutamate <=> gamma-Glutamyl-beta-aminopropiononitrile + H2O (R03971, EC 2.3.2.2). Catalysed by gamma-glutamyltranspeptidase / glutathione hydrolase: ggt.
  Dhurrin => (S)-4-Hydroxymandelonitrile. Dhurrin + H2O <=> (S)-4-Hydroxymandelonitrile + beta-D-Glucose (R10035, EC 3.2.1.21). Catalysed by beta-glucosidase: JRG66_04105, bglX (JRG66_04425), bglX (JRG66_06585), JRG66_06630.
  Glycine <=> L-Serine. 5,10-Methylenetetrahydrofolate + Glycine + H2O <=> Tetrahydrofolate + L-Serine (R00945, EC 2.1.2.1). Catalysed by glycine hydroxymethyltransferase: JRG66_15245.
  Prunasin => Mandelonitrile. Prunasin + H2O <=> Mandelonitrile + D-Glucose (R02558, EC 3.2.1.21). Catalysed by beta-glucosidase: JRG66_04105, bglX, JRG66_06630.
  Amygdalin => Prunasin. Prunasin + D-Glucose <=> Amygdalin + H2O (R02985, EC 3.2.1.21). Catalysed by beta-glucosidase: JRG66_04105, bglX, JRG66_06630.
  Lotaustralin => (2R)-2-Hydroxy-2-methylbutanenitrile. Lotaustralin + H2O <=> (2R)-2-Hydroxy-2-methylbutanenitrile + beta-D-Glucose (R10039, EC 3.2.1.21). Catalysed by beta-glucosidase: JRG66_04105, bglX, JRG66_06630.
  Linamarin => Acetone cyanohydrin. Linamarin + H2O <=> Acetone cyanohydrin + beta-D-Glucose (R10040, EC 3.2.1.21). Catalysed by beta-glucosidase: JRG66_04105, bglX, JRG66_06630.
